Organism: Erythrobacter neustonensis. Proteins placed by automatic annotation (unreviewed entries).

Sub-pathway: heme A from heme O
Step 1 of 1: heme a synthase (EC 1.17.99.9). Genes: ctaA (A9D12_04675, A0A192D7U6)
  Fe(II)-heme o + 2 A + H2O = Fe(II)-heme a + 2 AH2 [RHEA:63388]

Pathway: heme A biosynthesis (porphyrin-containing compound metabolism) in Erythrobacter neustonensis.
